Organism: Pectobacterium parmentieri. Proteins placed by automatic annotation (unreviewed entries).

Member: preQ1 synthase (EC 1.7.1.13). Genes: queF (W5S_3371, A0A0H3I644)
  7-aminomethyl-7-carbaguanine + 2 NADP(+) = 7-cyano-7-carbaguanine + 2 NADPH + 3 H(+) [RHEA:13409]
Member: tRNA-guanosine(34) preQ1 transglycosylase (EC 2.4.2.29). Genes: tgt (W5S_3288, A0A0H3I770)
  7-aminomethyl-7-carbaguanine + guanosine(34) in tRNA = 7-aminomethyl-7-carbaguanosine(34) in tRNA + guanine [RHEA:24104]
Member: S-adenosylmethionine:tRNA ribosyltransferase-isomerase (EC 2.4.99.17). Genes: queA (W5S_3289, A0A0H3IBP3)
  7-aminomethyl-7-carbaguanosine(34) in tRNA + S-adenosyl-L-methionine = epoxyqueuosine(34) in tRNA + adenine + L-methionine + 2 H(+) [RHEA:32155]
Member: epoxyqueuosine reductase (EC 1.17.99.6). Genes: queH (W5S_2914, A0A0H3IAT2), queG (W5S_4071, A0A0H3IDL2)
  epoxyqueuosine(34) in tRNA + AH2 = queuosine(34) in tRNA + A + H2O [RHEA:32159]

Pathway: tRNA-queuosine biosynthesis (trna modification) in Pectobacterium parmentieri.
